LPS lipid A biosynthesis in Paenibacillus etheri

Class: Bacterial outer membrane biogenesis. Proteins placed by automatic annotation (unreviewed entries).

Member: glucosamine-1-phosphate N-acetyltransferase (EC 2.3.1.157); UDP-N-acetylglucosamine diphosphorylase (EC 2.7.7.23). Genes: glmU (UQ64_00135, A0A0W1B5A0)
  alpha-D-glucosamine 1-phosphate + acetyl-CoA = N-acetyl-alpha-D-glucosamine 1-phosphate + CoA + H(+) [RHEA:13725]
  N-acetyl-alpha-D-glucosamine 1-phosphate + UTP + H(+) = UDP-N-acetyl-alpha-D-glucosamine + diphosphate [RHEA:13509]
